Organism: Trabulsiella odontotermitis TBY01, genome GCF_030053895.1 (Gammaproteobacteria); 11 of 12 orthologous groups of one pathway present.

- RlmE, 23S rRNA U2552 (ribose-2'-O)-methylase RlmE/FtsJ (COG0293; EC 2.1.1.166): QMG90_RS02405 (WP_038160905.1, 209 aa)
  uridine(2552) in 23S rRNA + S-adenosyl-L-methionine = 2'-O-methyluridine(2552) in 23S rRNA + S-adenosyl-L-homocysteine + H(+)
- RlmF, 23S rRNA A1618 N6-methylase RlmF (COG3129; EC 2.1.1.181): QMG90_RS14395 (WP_283280317.1, 308 aa)
  adenosine(1618) in 23S rRNA + S-adenosyl-L-methionine = N(6)-methyladenosine(1618) in 23S rRNA + S-adenosyl-L-homocysteine + H(+)
- RlmH, 23S rRNA pseudoU1915 N3-methylase RlmH (COG1576; EC 2.1.1.177): QMG90_RS15110 (WP_283280443.1, 155 aa)
  pseudouridine(1915) in 23S rRNA + S-adenosyl-L-methionine = N(3)-methylpseudouridine(1915) in 23S rRNA + S-adenosyl-L-homocysteine + H(+)
- RlmJ, 23S rRNA A2030 N6-methylase RlmJ (COG2961; EC 2.1.1.266): QMG90_RS00875 (WP_283282287.1, 280 aa)
  adenosine(2030) in 23S rRNA + S-adenosyl-L-methionine = N(6)-methyladenosine(2030) in 23S rRNA + S-adenosyl-L-homocysteine + H(+)
- RlmK, 23S rRNA G2069 N7-methylase RlmK or C1962 C5-methylase RlmI (COG1092; EC 2.1.1.264): QMG90_RS08875 (WP_283283459.1, 702 aa), QMG90_RS08970 (WP_283283479.1, 409 aa)
  guanosine(2069) in 23S rRNA + S-adenosyl-L-methionine = N(2)-methylguanosine(2069) in 23S rRNA + S-adenosyl-L-homocysteine + H(+)
- RlmL, 23S rRNA G2445 N2-methylase RlmL (COG0116; EC 2.1.1.173): QMG90_RS08875 (WP_283283459.1, 702 aa)
  guanosine(2445) in 23S rRNA + S-adenosyl-L-methionine = N(2)-methylguanosine(2445) in 23S rRNA + S-adenosyl-L-homocysteine + H(+)
- RlmM, 23S rRNA C2498 (ribose-2'-O)-methylase RlmM (COG2933; EC 2.1.1.186): QMG90_RS05370 (WP_283282910.1, 366 aa)
  cytidine(2498) in 23S rRNA + S-adenosyl-L-methionine = 2'-O-methylcytidine(2498) in 23S rRNA + S-adenosyl-L-homocysteine + H(+)
- RlmN, 23S rRNA A2503 and tRNA A37 adenine C2-methylase RlmN (COG0820; EC 2.1.1.192): QMG90_RS06625 (WP_283283083.1, 388 aa)
  (1) adenosine(2503) in 23S rRNA + 2 reduced [2Fe-2S]-[ferredoxin] + 2 S-adenosyl-L-methionine = 2-methyladenosine(2503) in 23S rRNA + 5'-deoxyadenosine + L-methionine + 2 oxidized [2Fe-2S]-[ferredoxin] + S-adenosyl-L-homocysteine. (2) adenosine(37) in tRNA + 2 reduced [2Fe-2S]-[ferredoxin] + 2 S-adenosyl-L-methionine = 2-methyladenosine(37) in tRNA + 5'-deoxyadenosine + L-methionine + 2 oxidized [2Fe-2S]-[ferredoxin] + S-adenosyl-L-homocysteine
- RlhA, 23S rRNA C2501 and tRNA U34 5'-hydroxylation protein RlhA/YrrN/YrrO (COG0826): QMG90_RS10915 (WP_283283939.1, 653 aa), QMG90_RS14020 (WP_283280248.1, 453 aa), QMG90_RS19010 (WP_283281246.1, 331 aa), QMG90_RS19015 (WP_283281247.1, 292 aa)
- RluA, 23S rRNA- or tRNA-specific pseudouridine synthase RluA (COG0564; EC 5.4.99.28;EC 5.4.99.29): QMG90_RS05410 (WP_283282917.1, 264 aa), QMG90_RS06265 (WP_283283026.1, 326 aa), QMG90_RS09645 (WP_283283603.1, 315 aa), QMG90_RS17915 (WP_283280987.1, 219 aa)
  uridine(32) in tRNA = pseudouridine(32) in tRNA; uridine(746) in 23S rRNA = pseudouridine(746) in 23S rRNA
- YhaM, 23S rRNA maturation 3'-5' exoribonuclease YhaM (COG3481): QMG90_RS20005 (WP_023102456.1, 619 aa)
Not found in this genome: MrnC (COG1939)

Pathway or system: 23S rRNA modification.
